Organism: Lotus japonicus
Source: MapMan bin assignment (MapMan store resource 543)

Genes assigned to this bin (1):
- lotjagi3g1v0474800

MapMan bin: Photosynthesis > photophosphorylation > photosystem I > PS-I complex > component PsaO
Identifier: 1.1.4.2.15
Parent bin: Photosynthesis > photophosphorylation > photosystem I > PS-I complex
